16bestgem Dictyota dichotoma MALE: L-proline biosynthesis I
Organism: Dictyota dichotoma
4 reactions and 6 genes.

1. ATP:L-glutamate 5-phosphotransferase
   L-glutamate + ATP → γ-L-glutamyl 5-phosphate + ADP  (cytosol)
   Genes: (D_dichotoma_M_contig954_20264_1) or (D_dichotoma_M_contig1728_4922_1)

2. L-Glutamate-5-semialdehyde:NADP+ 5-oxidoreductase (phosphorylationg)
   γ-L-glutamyl 5-phosphate + NADPH + H+ → L-glutamate-5-semialdehyde + phosphate + NADP+  (cytosol)
   Genes: D_dichotoma_M_contig1728_4922_1

3. L-glutamate 5-semialdehyde dehydratase (spontaneous)
   H+ + H2O + (S)-1-pyrroline-5-carboxylate ⇌ L-glutamate-5-semialdehyde  (cytosol)

4. L-Proline:NAD+ 5-oxidoreductase
   (S)-1-pyrroline-5-carboxylate + NAD(P)H + 2 H+ → L-proline + NAD(P)+  (cytosol)
   Genes: (D_dichotoma_M_contig1317_2447_1) or (D_dichotoma_M_contig7_17877_1) or (D_dichotoma_M_contig516_15594_1) or (D_dichotoma_M_contig1298_2263_1)

Genes: D_dichotoma_M_contig954_20264_1, D_dichotoma_M_contig1728_4922_1, D_dichotoma_M_contig1317_2447_1, D_dichotoma_M_contig7_17877_1, D_dichotoma_M_contig516_15594_1, D_dichotoma_M_contig1298_2263_1